Pathway: Thiamine metabolism - Kaistella sp. 97-N-M2
KEGG pathway kaq00730
Organism: Kaistella sp. 97-N-M2 (Prokaryotes > Bacteria > Bacteroidota > Kaistella)
Projected from a reference pathway through KEGG orthologs, so not all of it need apply to this organism.
Only part of this genome's gene assignments is listed here.
Class: Metabolism > Metabolism of cofactors and vitamins

[Reactions]
  Thiamin monophosphate => Thiamin diphosphate. ATP + Thiamin monophosphate <=> ADP + Thiamin diphosphate (R00617, EC 2.7.4.16). Catalysed by thiamine-monophosphate kinase: thiL (L0B70_05030).
  Thiamin monophosphate => Thiamine. Thiamin monophosphate + H2O <=> Thiamine + Orthophosphate (R02135, EC 3.1.3.100). Catalysed by ribosome biogenesis GTPase / thiamine phosphate phosphatase: rsgA (L0B70_12990).
  Thiamin diphosphate => Thiamin monophosphate. Thiamin diphosphate + H2O <=> Thiamin monophosphate + Orthophosphate (R00615, EC 3.6.1.-). Catalysed by ribosome biogenesis GTPase / thiamine phosphate phosphatase: rsgA.
